Organism: Cyphomyrmex costatus. Proteins placed by automatic annotation (unreviewed entries).

Sub-pathway: myo-inositol from D-glucose 6-phosphate
Step 1 of 2: inositol-3-phosphate synthase (EC 5.5.1.4). Genes: ALC62_13994 (A0A151I987)
  D-glucose 6-phosphate = 1D-myo-inositol 3-phosphate [RHEA:10716]
Step 2 of 2: inositol-phosphate phosphatase (EC 3.1.3.25). Genes: ALC62_10934 (A0A151ID80), ALC62_07558 (A0A195CLI2), ALC62_07560 (A0A195CLK6), ALC62_07559 (A0A195CM89)
  a myo-inositol phosphate + H2O = myo-inositol + phosphate [RHEA:24056]

Pathway: myo-inositol biosynthesis (polyol metabolism) in Cyphomyrmex costatus.
